CTP biosynthesis via de novo pathway in Penelope pileata

Class: Pyrimidine metabolism. Proteins placed by automatic annotation (unreviewed entries).

Sub-pathway: CTP from UDP
Step 2 of 2: CTP synthase (glutamine hydrolyzing) (EC 6.3.4.2). Genes: Ctps1 (PENPIL_R01880, A0A851NL00), Ctps2 (PENPIL_R01345, A0A851P7W5)
  UTP + L-glutamine + ATP + H2O = CTP + L-glutamate + ADP + phosphate + 2 H(+) [RHEA:26426]
